A KEGG organism pathway
Organism: Streptomyces phaeoluteigriseus (Prokaryotes > Bacteria > Actinomycetota > Streptomyces)
Projected from a reference pathway through KEGG orthologs, so not all of it need apply to this organism.

## Reaction sequence 1 (genes listed for only part of it)
(1) Malonyl-CoA => 3,5,7,9,11,13,15-Heptaoxo-hexadecanoyl-[acp]. 8 Malonyl-CoA + Acyl-carrier protein <=> 3,5,7,9,11,13,15-Heptaoxo-hexadecanoyl-[acp] + 8 CO2 + 8 CoA (R09258, EC 2.3.1.-). Catalysed by minimal PKS ketosynthase (KS/KS alpha): NFX46_12170, NFX46_24985; minimal PKS chain-length factor (CLF/KS beta): NFX46_12165, NFX46_24980; minimal PKS acyl carrier protein: NFX46_12160, NFX46_24975.
(2) 3,5,7,9,11,13,15-Heptaoxo-hexadecanoyl-[acp] <=> 7,9,12-Octaketide intermediate 1 (R09259). Catalysed by minimal PKS ketosynthase (KS/KS alpha): NFX46_12170, NFX46_24985; minimal PKS chain-length factor (CLF/KS beta): NFX46_12165, NFX46_24980; minimal PKS acyl carrier protein: NFX46_12160, NFX46_24975.
(3) 7,9,12-Octaketide intermediate 1 => 7,9,12-Octaketide intermediate 2. 7,9,12-Octaketide intermediate 1 + NADPH + H+ <=> 7,9,12-Octaketide intermediate 2 + NADP+ (R09262, EC 1.1.1.-). Catalysed by ketoreductase: fabG (NFX46_12155).
(4) 7,9,12-Octaketide intermediate 2 => 7,9,12-Octaketide intermediate 3. 7,9,12-Octaketide intermediate 2 <=> 7,9,12-Octaketide intermediate 3 + 2 H2O (R09265, EC 4.2.1.-). Catalysed by aromatase: NFX46_12150.
(5) 7,9,12-Octaketide intermediate 3 => Octaketide bicyclic intermediate. Reaction R09305. No gene is listed for this step.
(6) From the substrate of step 1: Malonamoyl-[acyl-carrier protein] + Malonyl-CoA => 18-Carbamoyl-3,5,7,9,11,13,15,17-octaoxooctadecanoyl-[acp]. Malonamoyl-[acyl-carrier protein] + 8 Malonyl-CoA <=> 18-Carbamoyl-3,5,7,9,11,13,15,17-octaoxooctadecanoyl-[acp] + 8 CO2 + 8 CoA (R11516, EC 2.3.1.260). Catalysed by minimal PKS ketosynthase (KS/KS alpha): NFX46_12170, NFX46_24985; minimal PKS chain-length factor (CLF/KS beta): NFX46_12165, NFX46_24980; minimal PKS acyl carrier protein: NFX46_12160, NFX46_24975.
(7) 18-Carbamoyl-3,5,7,9,11,13,15,17-octaoxooctadecanoyl-[acp] => C-9 Reduced nonaketamide. 18-Carbamoyl-3,5,7,9,11,13,15,17-octaoxooctadecanoyl-[acp] + NADPH + H+ <=> C-9 Reduced nonaketamide + NADP+ (R06642, EC 1.1.1.-). Catalysed by ketoreductase: fabG.
(8) C-9 Reduced nonaketamide => Nonaketamide monocyclic intermediate. Reaction R09187. No gene is listed for this step.
(9) Nonaketamide monocyclic intermediate <=> Nonaketamide tricyclic intermediate (R09188). Catalysed by cyclase: NFX46_24960.
(10) From the substrate of step 6: Malonyl-CoA => 3,5,7,9,11,13,15,17,19-Nonaoxo-eicosanoyl-[acp]. 10 Malonyl-CoA + Acyl-carrier protein <=> 3,5,7,9,11,13,15,17,19-Nonaoxo-eicosanoyl-[acp] + 10 CO2 + 10 CoA (R06643, EC 2.3.1.235, 2.3.1.-). Catalysed by minimal PKS ketosynthase (KS/KS alpha): NFX46_12170, NFX46_24985; minimal PKS chain-length factor (CLF/KS beta): NFX46_12165, NFX46_24980; minimal PKS acyl carrier protein: NFX46_12160, NFX46_24975.
(11) 3,5,7,9,11,13,15,17,19-Nonaoxo-eicosanoyl-[acp] => 7,9,12-Decaketide intermediate 1. Reaction R09260. No gene is listed for this step.
(12) 7,9,12-Decaketide intermediate 1 => 7,9,12-Decaketide intermediate 2. 7,9,12-Decaketide intermediate 1 + NADPH + H+ <=> 7,9,12-Decaketide intermediate 2 + NADP+ (R09263, EC 1.1.1.-). Catalysed by ketoreductase: fabG.
(13) 7,9,12-Decaketide intermediate 2 => 7,9,12-Decaketide intermediate 3. Reaction R09266. No gene is listed for this step.
(14) 7,9,12-Decaketide intermediate 3 <=> Deoxynogalonate (R09325). Catalysed by cyclase: NFX46_24960.
(15) From the product of step 10: 3,5,7,9,11,13,15,17,19-Nonaoxo-eicosanoyl-[acp] => 7,12-Decaketide intermediate 1. 3,5,7,9,11,13,15,17,19-Nonaoxo-eicosanoyl-[acp] <=> 7,12-Decaketide intermediate 1 + H2O (R09268, EC 4.2.1.-). Catalysed by C7-C12 aromatase (ARO/CYC): NFX46_24995.
(16) 7,12-Decaketide intermediate 1 <=> Decaketide tricyclic intermediate (R09350). Catalysed by cyclase: NFX46_24960.
(17) From the product of step 10: 3,5,7,9,11,13,15,17,19-Nonaoxo-eicosanoyl-[acp] => 9,14-Decaketide intermediate 1. Reaction R09269. No gene is listed for this step.

## Further reactions
  Acetyl-CoA + Malonyl-CoA => 3,5,7,9,11,13,15-Heptaoxo-hexadecanoyl-[acp]. Acetyl-CoA + 7 Malonyl-CoA + Acyl-carrier protein <=> 3,5,7,9,11,13,15-Heptaoxo-hexadecanoyl-[acp] + 7 CO2 + 7 CoA (R06635, EC 2.3.1.-). Catalysed by minimal PKS ketosynthase (KS/KS alpha): NFX46_12170, NFX46_24985; minimal PKS chain-length factor (CLF/KS beta): NFX46_12165, NFX46_24980; minimal PKS acyl carrier protein: NFX46_12160, NFX46_24975.
  Butanoyl-CoA + Malonyl-CoA => 3,5,7,9,11,13,15-Heptaoxo-octadecanoyl-[acp]. Butanoyl-CoA + 7 Malonyl-CoA + Acyl-carrier protein <=> 3,5,7,9,11,13,15-Heptaoxo-octadecanoyl-[acp] + 7 CO2 + 7 CoA (R06637, EC 2.3.1.-). Catalysed by minimal PKS ketosynthase (KS/KS alpha): NFX46_12170, NFX46_24985; minimal PKS chain-length factor (CLF/KS beta): NFX46_12165, NFX46_24980; minimal PKS acyl carrier protein: NFX46_12160, NFX46_24975.
  Malonyl-CoA + Propanoyl-CoA => 3,5,7,9,11,13,15,17,19-Nonaoxo-henicosanoyl-[acp]. Propanoyl-CoA + 9 Malonyl-CoA + Acyl-carrier protein <=> 3,5,7,9,11,13,15,17,19-Nonaoxo-henicosanoyl-[acp] + 9 CO2 + 9 CoA (R06644, EC 2.3.1.-). Catalysed by minimal PKS ketosynthase (KS/KS alpha): NFX46_12170, NFX46_24985; minimal PKS chain-length factor (CLF/KS beta): NFX46_12165, NFX46_24980; minimal PKS acyl carrier protein: NFX46_12160, NFX46_24975.
  Links 7,9,12-Decaketide intermediate 4 and 7,9,12-Decaketide intermediate 5. 7,9,12-Decaketide intermediate 4 + NADPH + H+ <=> 7,9,12-Decaketide intermediate 5 + NADP+ (R09264, EC 1.1.1.-). Catalysed by ketoreductase: fabG.
  Butanoyl-CoA + Malonyl-CoA => 3,5,7,9,11,13,15,17,19-Nonaoxo-docosanoyl-[acp]. Butanoyl-CoA + 9 Malonyl-CoA + Acyl-carrier protein <=> 3,5,7,9,11,13,15,17,19-Nonaoxo-docosanoyl-[acp] + 9 CO2 + 9 CoA (R06645, EC 2.3.1.-). Catalysed by minimal PKS ketosynthase (KS/KS alpha): NFX46_12170, NFX46_24985; minimal PKS chain-length factor (CLF/KS beta): NFX46_12165, NFX46_24980; minimal PKS acyl carrier protein: NFX46_12160, NFX46_24975.

Name of this pathway: Biosynthesis of type II polyketide backbone - Streptomyces phaeoluteigriseus
KEGG pathway sphw01056
Class: Metabolism > Metabolism of terpenoids and polyketides

## Modules complete in this genome
  Type II polyketide backbone biosynthesis, acyl-CoA + malonyl-CoA => polyketide (M00778)
